Organism: Brucella canis ATCC 23365. Proteins placed by automatic annotation (unreviewed entries).

Sub-pathway: (S)-tetrahydrodipicolinate from L-aspartate
Step 1 of 4: aspartate kinase (EC 2.7.2.4). Genes: BCAN_A1915 (A9M8K7)
  L-aspartate + ATP = 4-phospho-L-aspartate + ADP [RHEA:23776]
Step 2 of 4: aspartate-semialdehyde dehydrogenase (EC 1.2.1.11). Genes: asd (BCAN_B0905, A9MCG8)
  L-aspartate 4-semialdehyde + phosphate + NADP(+) = 4-phospho-L-aspartate + NADPH + H(+) [RHEA:24284]
Step 3 of 4: 4-hydroxy-tetrahydrodipicolinate synthase (EC 4.3.3.7). Genes: dapA (BCAN_A0659, A9MA21)
  L-aspartate 4-semialdehyde + pyruvate = (2S,4S)-4-hydroxy-2,3,4,5-tetrahydrodipicolinate + H2O + H(+) [RHEA:34171]
Step 4 of 4: 4-hydroxy-tetrahydrodipicolinate reductase (EC 1.17.1.8). Genes: dapB (BCAN_B1072, A9MCX7)
  (S)-2,3,4,5-tetrahydrodipicolinate + NADP(+) + H2O = (2S,4S)-4-hydroxy-2,3,4,5-tetrahydrodipicolinate + NADPH + H(+) [RHEA:35331]
  (S)-2,3,4,5-tetrahydrodipicolinate + NAD(+) + H2O = (2S,4S)-4-hydroxy-2,3,4,5-tetrahydrodipicolinate + NADH + H(+) [RHEA:35323]

Sub-pathway: L-lysine from DL-2,6-diaminopimelate
Step 1 of 1: diaminopimelate decarboxylase (EC 4.1.1.20). Genes: lysA (BCAN_A2028, A9M970)
  meso-2,6-diaminopimelate + H(+) = L-lysine + CO2 [RHEA:15101]

Pathway: L-lysine biosynthesis via DAP pathway (amino-acid biosynthesis) in Brucella canis ATCC 23365.
